Lipoprotein biosynthesis (diacylglyceryl transfer) in Cohnella endophytica

Class: Protein modification. Proteins placed by automatic annotation (unreviewed entries).

Member: phosphatidylglycerol--prolipoprotein diacylglyceryl transferase (EC 2.5.1.145). Genes: lgt (D7Z26_18270, A0A494XNT6)
  L-cysteinyl-[prolipoprotein] + a 1,2-diacyl-sn-glycero-3-phospho-(1'-sn-glycerol) = an S-1,2-diacyl-sn-glyceryl-L-cysteinyl-[prolipoprotein] + sn-glycerol 1-phosphate + H(+) [RHEA:56712]
